DUMP biosynthesis in Devosia soli

Class: Pyrimidine metabolism. Proteins placed by automatic annotation (unreviewed entries).

Sub-pathway: dUMP from dCTP (dUTP route)
Step 2 of 2: dUTP diphosphatase (EC 3.6.1.23). Genes: dut (VW35_09155, A0A0F5LAQ6)
  dUTP + H2O = dUMP + diphosphate + H(+) [RHEA:10248]
